Tricarboxylic acid cycle in Dendroctonus ponderosae

Class: Carbohydrate metabolism. Proteins placed by automatic annotation (unreviewed entries).

Sub-pathway: isocitrate from oxaloacetate
Step 1 of 2: citrate synthase (unknown stereospecificity) (EC 2.3.3.16); citrate (Si)-synthase (EC 2.3.3.1). Genes: J3JV43
  oxaloacetate + acetyl-CoA + H2O = citrate + CoA + H(+) [RHEA:16845]
Step 2 of 2: aconitate hydratase (EC 4.2.1.3). Genes: J3JWT3
  citrate = D-threo-isocitrate [RHEA:10336]

Sub-pathway: succinate from succinyl-CoA (ligase route)
Step 1 of 1: succinate--CoA ligase (ADP-forming) (EC 6.2.1.5); succinate--CoA ligase (GDP-forming) (EC 6.2.1.4). Genes: J3JT86, J3JVE9, J3JZ14
  succinate + ATP + CoA = succinyl-CoA + ADP + phosphate [RHEA:17661]
  GTP + succinate + CoA = succinyl-CoA + GDP + phosphate [RHEA:22120]

Sub-pathway: fumarate from succinate (eukaryal route)
Step 1 of 1: succinate dehydrogenase (EC 1.3.5.1). Genes: J3JZB9
  a quinone + succinate = fumarate + a quinol [RHEA:40523]

Not placed at a step:
Other members. Genes: J3JWN1
